Galactose metabolism - Lactiplantibacillus koreensis CBA3605
KEGG pathway lks00052
Organism: Lactiplantibacillus koreensis CBA3605
The steps and any description are KEGG's general ones. This genome's genes are matched to them by orthology.
Only part of this genome's gene assignments is listed here.
Class: Metabolism > Carbohydrate metabolism

## Reactions
UDP-alpha-D-galactose <=> UDP-glucose. UDP-glucose <=> UDP-alpha-D-galactose (R00291, EC 5.1.3.2). Catalysed by UDP-glucose 4-epimerase: galE (C5Z25_06480), galE (C5Z25_09130).

## Modules complete in this genome
UDP-Galf biosynthesis, UDP-Glc => UDP-Galf (M01004)
